A KEGG organism pathway
Organism: Apis cerana (Asiatic honeybee) (Eukaryotes > Animals > Insects > Hymenoptera)
Projected from a reference pathway through KEGG orthologs, so not all of it need apply to this organism.

## Interactions and regulation (reference wiring, genes placed by orthology)
- Key: -> activation, -| inhibition, => induced expression, =| repressed expression, --- binding, -+- dissociation, ..> indirect effect, -/- lost interaction, ... state change.
- Col4a1 group (Col4a1, 107996127 [COL2A], 107998647 [COL4A], 107998347 [COL4A], 107999765 [COL4A]) -> mys/108004337 [ITGB1]
- LanB2 group (LanB2, LanB1, wb, LanA) -> mys/108004337 [ITGB1]
- Col4a1 group -> mys/108004337 [ITGB1]
- LanB2 group -> mys/108004337 [ITGB1]
- LanB2 group -> mys/108004337 [ITGB1]
- Tsp -> mys/108004337 [ITGB1]
- Col4a1 group -> mys/108004337 [ITGB1]
- Col4a1 group -> mys/108004337 [ITGB1]
- LanB2 group -> mys/108004337 [ITGB1]
- LanB2 group -> 108002558 [SV2] group (108002558 [SV2], 107995629 [SV2], 107996463 [SV2], 107997219 [SV2], 107992917 [SV2])
- Col4a1 group -> mys/108004337 [ITGB1]
- Col4a1 group -> mys/108004337 [ITGB1]
- LanB2 group -> mys/108004337 [ITGB1]
- LanB2 group -> 107996582 [DAG1]
- 107998399 [AGRN] -> 107996582 [DAG1]
- LanB2 group -> the complex of mew + mys/108004337 [ITGB1]

## Genes
- 107996127: collagen alpha-1(I) chain-like [K19719]
- 107998647: LOW QUALITY PROTEIN: mucin-5AC-like [K06237]
- 107998347: collagen alpha-5(IV) chain-like [K06237]
- Col4a1 (107999758): collagen alpha-1(IV) chain [K06237]
- 107999765: collagen alpha-2(IV) chain [K06237]
- wb (108002067): laminin subunit alpha-2 isoform X1 [K05637]
- LanA (108001230): laminin subunit alpha [K06240]
- LanB1 (107996982): laminin subunit beta-1 isoform X1 [K05636]
- LanB2 (107998555): laminin subunit gamma-1 [K05635]
- Tsp (107999172): cartilage oligomeric matrix protein isoform X1 [K04659]
- 107998399: agrin isoform X1 [K06254]
- 108003598: integrin alpha-9-like isoform X1 [K06483]
- mew (107998880): integrin alpha-PS1 [K06583]
- mys (107997768): integrin beta-PS [K05719]
- 108004337: integrin beta-PS-like [K05719]
- 108002558: synaptic vesicle glycoprotein 2B isoform X1 [K06258]
- 107995629: synaptic vesicle glycoprotein 2C-like [K06258]
- 107996463: synaptic vesicle glycoprotein 2C [K06258]
- 107997219: synaptic vesicle glycoprotein 2B-like [K06258]
- 107992917: synaptic vesicle glycoprotein 2B [K06258]
- 107996582: dystroglycan isoform X1 [K06265]

This pathway is ECM-receptor interaction - Apis cerana (Asiatic honeybee).
KEGG pathway acer04512
Class: Environmental Information Processing > Signaling molecules and interaction

The extracellular matrix (ECM) consists of a complex mixture of structural and functional macromolecules and serves an important role in tissue and organ morphogenesis and in the maintenance of cell and tissue structure and function. Specific interactions between cells and the ECM are mediated by transmembrane molecules, mainly integrins and perhaps also proteoglycans, CD36, or other cell-surface-associated components. These interactions lead to a direct or indirect control of cellular activities such as adhesion, migration, differentiation, proliferation, and apoptosis. In addition, integrins function as mechanoreceptors and provide a force-transmitting physical link between the ECM and the cytoskeleton. Integrins are a family of glycosylated, heterodimeric transmembrane adhesion receptors that consist of noncovalently bound alpha- and beta-subunits.
